Peptidoglycan biosynthesis in Halanaerobium saccharolyticum subsp. saccharolyticum DSM 6643

Class: Cell wall biogenesis. Proteins placed by automatic annotation (unreviewed entries).

Member: D-alanine--D-alanine ligase (EC 6.3.2.4). Genes: ddl (HSACCH_01445, M5EEV2)
  2 D-alanine + ATP = D-alanyl-D-alanine + ADP + phosphate + H(+) [RHEA:11224]
Member: UDP-N-acetylmuramate dehydrogenase (EC 1.3.1.98). Genes: murB (HSACCH_01922, M5E3D0)
  UDP-N-acetyl-alpha-D-muramate + NADP(+) = UDP-N-acetyl-3-O-(1-carboxyvinyl)-alpha-D-glucosamine + NADPH + H(+) [RHEA:12248]
Member: glutamate racemase (EC 5.1.1.3). Genes: murI (HSACCH_02090, M5EGF2)
  L-glutamate = D-glutamate [RHEA:12813]
Member: UDP-N-acetylmuramoyl-L-alanine--D-glutamate ligase (EC 6.3.2.9). Genes: murD (HSACCH_01436, M5E0E9)
  UDP-N-acetyl-alpha-D-muramoyl-L-alanine + D-glutamate + ATP = UDP-N-acetyl-alpha-D-muramoyl-L-alanyl-D-glutamate + ADP + phosphate + H(+) [RHEA:16429]
Member: UDP-N-acetylglucosamine 1-carboxyvinyltransferase (EC 2.5.1.7). Genes: murA (HSACCH_01801, M5E182)
  phosphoenolpyruvate + UDP-N-acetyl-alpha-D-glucosamine = UDP-N-acetyl-3-O-(1-carboxyvinyl)-alpha-D-glucosamine + phosphate [RHEA:18681]
Member: UDP-N-acetylmuramate--L-alanine ligase (EC 6.3.2.8). Genes: murC (HSACCH_01433, M5E1A1)
  UDP-N-acetyl-alpha-D-muramate + L-alanine + ATP = UDP-N-acetyl-alpha-D-muramoyl-L-alanine + ADP + phosphate + H(+) [RHEA:23372]
Member: UDP-N-acetylmuramoyl-L-alanyl-D-glutamate--2,6-diaminopimelate ligase (EC 6.3.2.13). Genes: murE (HSACCH_01439, M5E187)
  UDP-N-acetyl-alpha-D-muramoyl-L-alanyl-D-glutamate + meso-2,6-diaminopimelate + ATP = UDP-N-acetyl-alpha-D-muramoyl-L-alanyl-gamma-D-glutamyl-meso-2,6-diaminopimelate + ADP + phosphate + H(+) [RHEA:23676]
Member: peptidoglycan glycosyltransferase (EC 2.4.99.28). Genes: HSACCH_01316 (M5DZY8)
  [GlcNAc-(1->4)-Mur2Ac(oyl-L-Ala-gamma-D-Glu-L-Lys-D-Ala-D-Ala)](n)-di-trans,octa-cis-undecaprenyl diphosphate + beta-D-GlcNAc-(1->4)-Mur2Ac(oyl-L-Ala-gamma-D-Glu-L-Lys-D-Ala-D-Ala)-di-trans,octa-cis-undecaprenyl diphosphate = [GlcNAc-(1->4)-Mur2Ac(oyl-L-Ala-gamma-D-Glu-L-Lys-D-Ala-D-Ala)](n+1)-di-trans,octa-cis-undecaprenyl diphosphate + di-trans,octa-cis-undecaprenyl diphosphate + H(+) [RHEA:23708]
Member: UDP-N-acetylmuramoyl-tripeptide--D-alanyl-D-alanine ligase (EC 6.3.2.10). Genes: murF (HSACCH_01438, M5E1A4)
  D-alanyl-D-alanine + UDP-N-acetyl-alpha-D-muramoyl-L-alanyl-gamma-D-glutamyl-meso-2,6-diaminopimelate + ATP = UDP-N-acetyl-alpha-D-muramoyl-L-alanyl-gamma-D-glutamyl-meso-2,6-diaminopimeloyl-D-alanyl-D-alanine + ADP + phosphate + H(+) [RHEA:28374]
Member: phospho-N-acetylmuramoyl-pentapeptide-transferase (EC 2.7.8.13). Genes: mraY (HSACCH_01437, M5E222)
  UDP-N-acetyl-alpha-D-muramoyl-L-alanyl-gamma-D-glutamyl-meso-2,6-diaminopimeloyl-D-alanyl-D-alanine + di-trans,octa-cis-undecaprenyl phosphate = di-trans,octa-cis-undecaprenyl diphospho-N-acetyl-alpha-D-muramoyl-L-alanyl-D-glutamyl-meso-2,6-diaminopimeloyl-D-alanyl-D-alanine + UMP [RHEA:28386]
Member: undecaprenyldiphospho-muramoylpentapeptide beta-N-acetylglucosaminyltransferase (EC 2.4.1.227). Genes: murG (HSACCH_01434, M5E185)
  di-trans,octa-cis-undecaprenyl diphospho-N-acetyl-alpha-D-muramoyl-L-alanyl-D-glutamyl-meso-2,6-diaminopimeloyl-D-alanyl-D-alanine + UDP-N-acetyl-alpha-D-glucosamine = di-trans,octa-cis-undecaprenyl diphospho-[N-acetyl-alpha-D-glucosaminyl-(1->4)]-N-acetyl-alpha-D-muramoyl-L-alanyl-D-glutamyl-meso-2,6-diaminopimeloyl-D-alanyl-D-alanine + UDP + H(+) [RHEA:31227]
Other members. Genes: HSACCH_02003 (M5E2Q1), HSACCH_00366 (M5EBE0)
